Histidine metabolism - Rhodoluna lacicola
KEGG pathway rla00340
Organism: Rhodoluna lacicola (Prokaryotes > Bacteria > Actinomycetota > Rhodoluna)
Projected from a reference pathway through KEGG orthologs, so not all of it need apply to this organism.
Class: Metabolism > Amino acid metabolism

Histidine biosynthesis, PRPP => histidine (module M00026, complete in this genome)
1. 5-Phospho-alpha-D-ribose 1-diphosphate <=> 1-(5-Phospho-D-ribosyl)-ATP. 1-(5-Phospho-D-ribosyl)-ATP + Diphosphate <=> ATP + 5-Phospho-alpha-D-ribose 1-diphosphate (R01071, EC 2.4.2.17). Catalysed by ATP phosphoribosyltransferase: Rhola_00007520.
2. 1-(5-Phospho-D-ribosyl)-ATP => Phosphoribosyl-AMP. 1-(5-Phospho-D-ribosyl)-ATP + H2O <=> Phosphoribosyl-AMP + Diphosphate (R04035, EC 3.6.1.31). Catalysed by phosphoribosyl-ATP pyrophosphohydrolase: Rhola_00007510.
3. Phosphoribosyl-AMP => 5-(5-Phospho-D-ribosylaminoformimino)-1-(5-phosphoribosyl)-imidazole-4-carboxamide. Phosphoribosyl-AMP + H2O <=> 5-(5-Phospho-D-ribosylaminoformimino)-1-(5-phosphoribosyl)-imidazole-4-carboxamide (R04037, EC 3.5.4.19). Catalysed by phosphoribosyl-AMP cyclohydrolase: Rhola_00007540.
4. 5-(5-Phospho-D-ribosylaminoformimino)-1-(5-phosphoribosyl)-imidazole-4-carboxamide <=> N-(5'-Phospho-D-1'-ribulosylformimino)-5-amino-1-(5''-phospho-D-ribosyl)-4-imidazolecarboxamide (R04640, EC 5.3.1.16). Catalysed by phosphoribosyl isomerase A: Rhola_00004890.
5. N-(5'-Phospho-D-1'-ribulosylformimino)-5-amino-1-(5''-phospho-D-ribosyl)-4-imidazolecarboxamide => D-erythro-1-(Imidazol-4-yl)glycerol 3-phosphate. N-(5'-Phospho-D-1'-ribulosylformimino)-5-amino-1-(5''-phospho-D-ribosyl)-4-imidazolecarboxamide + L-Glutamine <=> D-erythro-1-(Imidazol-4-yl)glycerol 3-phosphate + 1-(5'-Phosphoribosyl)-5-amino-4-imidazolecarboxamide + L-Glutamate (R04558, EC 4.3.2.10). Catalysed by imidazole glycerol-phosphate synthase subunit HisF: Rhola_00007530; imidazole glycerol-phosphate synthase subunit HisH: Rhola_00004880.
6. D-erythro-1-(Imidazol-4-yl)glycerol 3-phosphate => 3-(Imidazol-4-yl)-2-oxopropyl phosphate. D-erythro-1-(Imidazol-4-yl)glycerol 3-phosphate <=> 3-(Imidazol-4-yl)-2-oxopropyl phosphate + H2O (R03457, EC 4.2.1.19). Catalysed by imidazoleglycerol-phosphate dehydratase: Rhola_00004870.
7. 3-(Imidazol-4-yl)-2-oxopropyl phosphate <=> L-Histidinol phosphate. L-Histidinol phosphate + 2-Oxoglutarate <=> 3-(Imidazol-4-yl)-2-oxopropyl phosphate + L-Glutamate (R03243, EC 2.6.1.9). Catalysed by histidinol-phosphate aminotransferase: Rhola_00004860.
8. L-Histidinol phosphate => L-Histidinol. L-Histidinol phosphate + H2O <=> L-Histidinol + Orthophosphate (R03013, EC 3.1.3.15). Catalysed by histidinol-phosphatase: Rhola_00009590.
9. L-Histidinol => L-Histidinal. L-Histidinol + NAD+ <=> L-Histidinal + NADH + H+ (R03012, EC 1.1.1.23). Catalysed by histidinol dehydrogenase: Rhola_00008470.
10. L-Histidinal => L-Histidine. L-Histidinal + H2O + NAD+ <=> L-Histidine + NADH + H+ (R01163, EC 1.1.1.23). Catalysed by histidinol dehydrogenase: Rhola_00008470.

Histidine degradation, histidine => N-formiminoglutamate => glutamate (module M00045, partly present)
1. L-Histidine => Urocanate. L-Histidine <=> Urocanate + Ammonia (R01168, EC 4.3.1.3). Catalysed by histidine ammonia-lyase: Rhola_00000280.
2. Urocanate => 4-Imidazolone-5-propanoate. 4-Imidazolone-5-propanoate <=> Urocanate + H2O (R02914, EC 4.2.1.49). Catalysed by urocanate hydratase: Rhola_00000300.
3. 4-Imidazolone-5-propanoate => N-Formimino-L-glutamate. 4-Imidazolone-5-propanoate + H2O <=> N-Formimino-L-glutamate (R02288, EC 3.5.2.7). Catalysed by imidazolonepropionase: Rhola_00000290.
4. N-Formimino-L-glutamate => N-Formyl-L-glutamate. Reaction R02286. No gene is listed for this step.
5. N-Formyl-L-glutamate => L-Glutamate. Reaction R00525. No gene is listed for this step.

Modules complete in this genome
Histidine biosynthesis, PRPP => histidine (M00026)
